pentose phosphate pathway (partial) in Laminaria digitata
Subsystem of phaeogem Laminaria digitata MALE, a genome-scale metabolic model of Laminaria digitata. It holds 3 reactions and 39 genes.

1. D-Ribulose-5-phosphate 3-epimerase
   D-ribulose 5-phosphate ⇌ D-xylulose 5-phosphate  (cytosol)
   Genes: (L_digitata_M_contig1985_2_1) or (L_digitata_M_contig14116_2_1) or (L_digitata_M_contig139318_1_1 and L_digitata_M_contig140264_1_1 and L_digitata_M_contig1985_2_1) or (L_digitata_M_contig3941_5_1) or (L_digitata_M_contig140264_1_1 and L_digitata_M_contig60826_1_1 and L_digitata_M_contig139318_1_1 and L_digitata_M_contig1985_2_1 and L_digitata_M_contig134225_1_1 and L_digitata_M_contig136891_1_1) or (L_digitata_M_contig28615_1_1 and L_digitata_M_contig3941_5_1 and L_digitata_M_contig32980_4_1 and L_digitata_M_contig83240_1_1 and L_digitata_M_contig95216_1_1) or (L_digitata_M_contig139318_1_1) or (L_digitata_M_contig140264_1_1) or (L_digitata_M_contig28615_1_1 and L_digitata_M_contig83240_1_1 and L_digitata_M_contig32980_4_1) or (L_digitata_M_contig136891_1_1 and L_digitata_M_contig60826_1_1 and L_digitata_M_contig134225_1_1) or (L_digitata_M_contig4999_1_3)

2. Sedoheptulose-7-phosphate:D-glyceraldehyde-3-phosphate
   D-sedoheptulose 7-phosphate + D-glyceraldehyde 3-phosphate ⇌ D-ribose 5-phosphate + D-xylulose 5-phosphate  (cytosol)
   Genes: (L_digitata_M_contig35802_3_1 and L_digitata_M_contig64128_1_1) or (L_digitata_M_contig105665_1_1) or (L_digitata_M_contig79035_2_1 and L_digitata_M_contig99766_1_1 and L_digitata_M_contig115465_1_1) or (L_digitata_M_contig61023_1_1 and L_digitata_M_contig58792_1_1 and L_digitata_M_contig131384_1_1 and L_digitata_M_contig79035_2_1 and L_digitata_M_contig115465_1_1 and L_digitata_M_contig85638_1_1 and L_digitata_M_contig88783_1_1 and L_digitata_M_contig105665_1_1 and L_digitata_M_contig120590_1_1 and L_digitata_M_contig99766_1_1 and L_digitata_M_contig83694_3_1) or (L_digitata_M_contig15234_1_1) or (L_digitata_M_contig72498_2_1) or (L_digitata_M_contig56801_1_1) or (L_digitata_M_contig10719_1_1 and L_digitata_M_contig71921_1_1 and L_digitata_M_contig63588_2_1 and L_digitata_M_contig63588_1_1 and L_digitata_M_contig40340_1_1) or (L_digitata_M_contig85638_1_1) or (L_digitata_M_contig140709_1_1) or (L_digitata_M_contig73823_1_1) or (L_digitata_M_contig59058_2_1) or (L_digitata_M_contig125978_1_1) or (L_digitata_M_contig116376_1_1)

3. D-Fructose 6-phosphate:D-glyceraldehyde-3-phosphate glycolaldehyde transferase
   D-erythrose 4-phosphate + D-xylulose 5-phosphate ⇌ β-D-fructofuranose 6-phosphate + D-glyceraldehyde 3-phosphate  (cytosol)
   Genes: (L_digitata_M_contig35802_3_1 and L_digitata_M_contig64128_1_1) or (L_digitata_M_contig15234_1_1) or (L_digitata_M_contig10719_1_1 and L_digitata_M_contig71921_1_1 and L_digitata_M_contig63588_2_1 and L_digitata_M_contig63588_1_1 and L_digitata_M_contig40340_1_1) or (L_digitata_M_contig105665_1_1) or (L_digitata_M_contig79035_2_1 and L_digitata_M_contig99766_1_1 and L_digitata_M_contig115465_1_1) or (L_digitata_M_contig85638_1_1) or (L_digitata_M_contig61023_1_1 and L_digitata_M_contig58792_1_1 and L_digitata_M_contig131384_1_1 and L_digitata_M_contig79035_2_1 and L_digitata_M_contig115465_1_1 and L_digitata_M_contig85638_1_1 and L_digitata_M_contig88783_1_1 and L_digitata_M_contig105665_1_1 and L_digitata_M_contig120590_1_1 and L_digitata_M_contig99766_1_1 and L_digitata_M_contig83694_3_1) or (L_digitata_M_contig56801_1_1) or (L_digitata_M_contig72498_2_1) or (L_digitata_M_contig140709_1_1) or (L_digitata_M_contig73823_1_1) or (L_digitata_M_contig59058_2_1) or (L_digitata_M_contig125978_1_1) or (L_digitata_M_contig116376_1_1)